Fatty acid biosynthesis in Paenibacillus lemnae

Class: Lipid metabolism. Proteins placed by automatic annotation (unreviewed entries).

Member: beta-ketoacyl-[acyl-carrier-protein] synthase III (EC 2.3.1.180); branched-chain beta-ketoacyl-[acyl-carrier-protein] synthase (EC 2.3.1.300). Genes: fabH (HII30_11950, A0A848M708), fabH (HII30_16610, A0A848MAV3)
  malonyl-[ACP] + acetyl-CoA + H(+) = 3-oxobutanoyl-[ACP] + CO2 + CoA [RHEA:12080]
  2-methylpropanoyl-CoA + malonyl-[ACP] + H(+) = 4-methyl-3-oxopentanoyl-[ACP] + CO2 + CoA [RHEA:42268]
  3-methylbutanoyl-CoA + malonyl-[ACP] + H(+) = 5-methyl-3-oxohexanoyl-[ACP] + CO2 + CoA [RHEA:42272]
  (2S)-2-methylbutanoyl-CoA + malonyl-[ACP] + H(+) = (4S)-4-methyl-3-oxohexanoyl-[ACP] + CO2 + CoA [RHEA:42276]
Member: 3-oxoacyl-[acyl-carrier-protein] reductase (EC 1.1.1.100). Genes: fabG (HII30_11940, A0A848M9C2)
  a (3R)-hydroxyacyl-[ACP] + NADP(+) = a 3-oxoacyl-[ACP] + NADPH + H(+) [RHEA:17397]
Member: trans-2-enoyl-CoA reductase (NAD(+)) (EC 1.3.1.44). Genes: fabV (HII30_07200, A0A848M5S6)
  a 2,3-saturated acyl-CoA + NAD(+) = a (2E)-enoyl-CoA + NADH + H(+) [RHEA:18177]
Member: beta-ketoacyl-[acyl-carrier-protein] synthase I (EC 2.3.1.41); beta-ketoacyl-[acyl-carrier-protein] synthase II (EC 2.3.1.179). Genes: fabF (HII30_11930, A0A848M8E6)
  a fatty acyl-[ACP] + malonyl-[ACP] + H(+) = a 3-oxoacyl-[ACP] + holo-[ACP] + CO2 [RHEA:22836]
  (9Z)-hexadecenoyl-[ACP] + malonyl-[ACP] + H(+) = 3-oxo-(11Z)-octadecenoyl-[ACP] + holo-[ACP] + CO2 [RHEA:55040]
Other members. Genes: acpP (HII30_11935, A0A848M8S5), accB (HII30_14030, A0A848M9P3)
